Organism: Janibacter indicus. Proteins placed by automatic annotation (unreviewed entries).

Sub-pathway: iminoaspartate from L-aspartate (oxidase route)
Step 1 of 1: L-aspartate oxidase (EC 1.4.3.16). Genes: ASJ30_12765 (A0A1L3MIT6)
  L-aspartate + O2 = iminosuccinate + H2O2 [RHEA:25876]

Sub-pathway: nicotinate D-ribonucleotide from nicotinate
Step 1 of 1: nicotinate phosphoribosyltransferase (EC 6.3.4.21). Genes: ASJ30_10735 (A0A1L3MLF6)
  5-phospho-alpha-D-ribose 1-diphosphate + nicotinate + ATP + H2O = nicotinate beta-D-ribonucleotide + ADP + phosphate + diphosphate [RHEA:36163]

Sub-pathway: quinolinate from L-kynurenine
Step 2 of 3: kynureninase (EC 3.7.1.3). Genes: ASJ30_05980 (A0A1L3MFJ1)
  3-hydroxy-L-kynurenine + H2O = 3-hydroxyanthranilate + L-alanine + H(+) [RHEA:25143]
  L-kynurenine + H2O = anthranilate + L-alanine + H(+) [RHEA:16813]

Sub-pathway: quinolinate from iminoaspartate
Step 1 of 1: quinolinate synthase (EC 2.5.1.72). Genes: nadA (ASJ30_06500, A0A1L3MKW4)
  iminosuccinate + dihydroxyacetone phosphate = quinolinate + phosphate + 2 H2O + H(+) [RHEA:25888]

Sub-pathway: nicotinate D-ribonucleotide from quinolinate
Step 1 of 1: nicotinate-nucleotide diphosphorylase (carboxylating) (EC 2.4.2.19). Genes: ASJ30_12760 (A0A1L3MIY6)
  nicotinate beta-D-ribonucleotide + CO2 + diphosphate = quinolinate + 5-phospho-alpha-D-ribose 1-diphosphate + 2 H(+) [RHEA:12733]

Sub-pathway: deamido-NAD(+) from nicotinate D-ribonucleotide
Step 1 of 1: nicotinate-nucleotide adenylyltransferase (EC 2.7.7.18). Genes: nadD (ASJ30_05545, A0A1L3MFD8)
  nicotinate beta-D-ribonucleotide + ATP + H(+) = deamido-NAD(+) + diphosphate [RHEA:22860]

Sub-pathway: NAD(+) from deamido-NAD(+) (L-Gln route)
Step 1 of 1: NAD(+) synthase (glutamine-hydrolyzing) (EC 6.3.5.1). Genes: nadE (ASJ30_14940, A0A1L3MK43)
  deamido-NAD(+) + L-glutamine + ATP + H2O = L-glutamate + AMP + diphosphate + NAD(+) + H(+) [RHEA:24384]

Pathway: NAD(+) biosynthesis (cofactor biosynthesis) in Janibacter indicus.
